Pathway: Bacterial chemotaxis - Stenotrophomonas pavanii
KEGG pathway spaq02030
Organism: Stenotrophomonas pavanii (Prokaryotes > Bacteria > other Gammaproteobacteria > Stenotrophomonas)
The steps and any description are KEGG's general ones. This genome's genes are matched to them by orthology.
Only part of this genome's gene assignments is listed here.
Class: Cellular Processes > Cell motility

Interactions and regulation (reference wiring, genes placed by orthology):
- Key: -> activation, -| inhibition, => induced expression, =| repressed expression, --- binding, -+- dissociation, ..> indirect effect, -/- lost interaction, ... state change.
- cheD -> STNY_R19440 [mcp]/STNY_R19500 [mcp]
- STNY_R19410 [cheB] -> STNY_R19440 [mcp]/STNY_R19500 [mcp] (demethylation, inhibition)
- the complex of fliN + fliM + fliG ..> the complex of motA/STNY_R19570 [motA] + motB/motD

Genes:
- fliG (STNY_R19780): flagellar motor switch protein FliG [K02410]
- fliM (STNY_R19720): flagellar motor switch protein FliM [K02416]
- fliN (STNY_R19710): flagellar motor switch protein FliN [K02417]
- motA (STNY_R05050): flagellar motor stator protein MotA [K02556]
- STNY_R19570: flagellar motor protein [K02556]
- motB (STNY_R05040): flagellar motor protein MotB [K02557]
- motD (STNY_R19560): flagellar motor protein MotD [K02557]
- STNY_R19440: cache domain-containing protein [K03406]
- STNY_R19500: MCP four helix bundle domain-containing protein [K03406]
- cheD (STNY_R19420): chemotaxis protein CheD [K03411; EC 3.5.1.44]
- STNY_R19410: chemotaxis response regulator protein-glutamate methylesterase [K03412; EC 3.1.1.61, 3.5.1.44]
